Gibberellin signaling

Organism: Selaginella moellendorffii
Source: Plant Reactome R-SMO-5679411; GO: gibberellin mediated signaling pathway (GO:0010476)

Inferred computationally, by protein orthology, from the curated rice pathway; names of forms and residue numbers follow that pathway's proteins.

Parent pathway: Hormone signaling, transport, and metabolism

Steps (the source gives no order; links and order are inferred where one step's product is used by another):

Step 1. GID1 binds GA4
Equation: GA4 [cytosol] + Homologues of GID1 (LOC_Os05g33730) [cytosol] -> GA-GID1 complex [nucleoplasm]
Where:
  GA4 = gibberellin A4
  Homologues of GID1 (LOC_Os05g33730) = any of GID1b-2, LOC9658997, LOC9636554, GID1a-2
  GA-GID1 complex = complex of GA4, Homologues of GID1 (LOC_Os05g33730)
Followed by: step 2

Step 2. Transport of GA-GID1 complex to nucleus
Equation: GA-GID1 complex -> GA-GID1 complex
Location: nucleoplasm

Step 3. GID1-GA-DELLA/SLR1/GID2 polyubiquitination and degradation
Equation: GID1-GA-DELLA/SLR1/ GID2 [nucleoplasm] -> polyubquitination and proteosomal degradation of DELLA/SLR1
Where:
  GID1-GA-DELLA/SLR1/ GID2 = complex of GID1-GA-DELLA complex, Ghost homologue of GID 2 (LOC_Os02g36974)
  GID1-GA-DELLA complex = complex of GA-GID1 complex, Ghost homologue of SLR1

Step 4. BZR/BES-regulated transcription
Equation: BZR/BES -> BZR regulated transcription
Location: nucleoplasm
Where:
  BZR/BES = any of Homologues of BES like (LOC_Os07g39220), Homologues of BZR1 (LOC_Os01g10610)
  Homologues of BES like (LOC_Os07g39220) = any of BEH2-2, BEH2-1
  Homologues of BZR1 (LOC_Os01g10610) = any of BEH1-1, BEH1-2, BEH2-2, BEH2-1

Participating genes (8): BEH1-1, BEH1-2, BEH2-1, BEH2-2, GID1a-2, GID1b-2, LOC9636554, LOC9658997